# Protein biosynthesis > ribosome biogenesis > large ribosomal subunit (LSU) > LSU processome > pre-60S ribosomal subunit nuclear export > export factor (ARX1)

Organism: Calamus simplicifolius
Source: MapMan bin assignment (PLAZA 5.0)

Genes assigned to this bin (2):
- CALSI_Maker00035154
- CALSI_Maker00008752

Identifier: 17.1.2.2.2.2
Parent bin: Protein biosynthesis > ribosome biogenesis > large ribosomal subunit (LSU) > LSU processome > pre-60S ribosomal subunit nuclear export
